FMN biosynthesis in Legionella shakespearei DSM 23087

Class: Cofactor biosynthesis. Proteins placed by automatic annotation (unreviewed entries).

Sub-pathway: FMN from riboflavin (ATP route)
Step 1 of 1: riboflavin kinase (EC 2.7.1.26); FAD synthase (EC 2.7.7.2). Genes: ribF (Lsha_2205, A0A0W0YM66)
  riboflavin + ATP = FMN + ADP + H(+) [RHEA:14357]
  FMN + ATP + H(+) = FAD + diphosphate [RHEA:17237]
